Riboflavin biosynthesis in Photobacterium aquimaris

Class: Cofactor biosynthesis. Proteins placed by automatic annotation (unreviewed entries).

Sub-pathway: 2-hydroxy-3-oxobutyl phosphate from D-ribulose 5-phosphate
Step 1 of 1: 3,4-dihydroxy-2-butanone-4-phosphate synthase (EC 4.1.99.12). Genes: ribBA (PAQU9191_00013, A0A1B8I0H6)
  D-ribulose 5-phosphate = (2S)-2-hydroxy-3-oxobutyl phosphate + formate + H(+) [RHEA:18457]

Sub-pathway: 5-amino-6-(D-ribitylamino)uracil from GTP
Step 1 of 4: GTP cyclohydrolase II (EC 3.5.4.25). Genes: ribA (PAQU9191_00927, A0A1Y6KUI1)
  GTP + 4 H2O = 2,5-diamino-6-hydroxy-4-(5-phosphoribosylamino)-pyrimidine + formate + 2 phosphate + 3 H(+) [RHEA:23704]
Step 2 of 4: diaminohydroxyphosphoribosylaminopyrimidine deaminase (EC 3.5.4.26); 5-amino-6-(5-phosphoribosylamino)uracil reductase (EC 1.1.1.193). Genes: ribD_1 (PAQU9191_00011, A0A1Y6KUN8)
  2,5-diamino-6-hydroxy-4-(5-phosphoribosylamino)-pyrimidine + H2O + H(+) = 5-amino-6-(5-phospho-D-ribosylamino)uracil + NH4(+) [RHEA:21868]
  5-amino-6-(5-phospho-D-ribitylamino)uracil + NADP(+) = 5-amino-6-(5-phospho-D-ribosylamino)uracil + NADPH + H(+) [RHEA:17845]

Sub-pathway: riboflavin from 2-hydroxy-3-oxobutyl phosphate and 5-amino-6-(D-ribitylamino)uracil
Step 1 of 2: 6,7-dimethyl-8-ribityllumazine synthase (EC 2.5.1.78). Genes: ribH (PAQU9191_00014, A0A1A6U271)
  (2S)-2-hydroxy-3-oxobutyl phosphate + 5-amino-6-(D-ribitylamino)uracil = 6,7-dimethyl-8-(1-D-ribityl)lumazine + phosphate + 2 H2O + H(+) [RHEA:26152]
